A KEGG organism pathway
Organism: Paraburkholderia fungorum (Prokaryotes > Bacteria > Betaproteobacteria > Paraburkholderia)
The steps and any description are KEGG's general ones. This genome's genes are matched to them by orthology.

Reactions:
  O-1-Alk-1-enyl-2-acyl-sn-glycero-3-phosphoethanolamine => 1-Alkenyl-2-acylglycerol. O-1-Alk-1-enyl-2-acyl-sn-glycero-3-phosphoethanolamine + H2O <=> 1-Alkenyl-2-acylglycerol + Ethanolamine phosphate (R07381, EC 3.1.4.3). Catalysed by phospholipase C: OI25_2117, OI25_2703, OI25_4064, OI25_5542, OI25_5818, OI25_7737.
  Acylglycerone phosphate => O-Alkylglycerone phosphate. Acylglycerone phosphate + Long-chain alcohol <=> O-Alkylglycerone phosphate + Long-chain acid anion (R04311, EC 2.5.1.26). Catalysed by alkyldihydroxyacetonephosphate synthase: OI25_6219.

Name of this pathway: Ether lipid metabolism - Paraburkholderia fungorum
KEGG pathway bfn00565
Class: Metabolism > Lipid metabolism
